EMBL GEMs Mycobacterium shinjukuense CCUG 53584: Folate Metabolism
Organism: Mycobacterium shinjukuense CCUG 53584
12 reactions and 11 genes.
The model file names no subsystems; reactions are grouped by the subsystem or pathway that their identifiers have in BiGG, VMH, KEGG or MetaCyc, so a group may be only a fragment of its pathway.

1. Folate reductase, EC 1.5.1.3
   NADPH + Folate → 7,8-Dihydrofolate + NADP+  (cytosol)
   Genes: WP_083050156.1

2. Glycolaldehyde dehydrogenase, EC 1.2.1.21
   Glycolaldehyde + H2O + NAD+ → Glycolate + 2 H+ + NADH  (cytosol)
   Genes: WP_083045768.1

3. 2-amino-4-hydroxy-6-hydroxymethyldihydropteridine diphosphokinase
   ATP + 2 Amino 4 hydroxy 6 hydroxymethyl 7 8 dihydropteridine → AMP + H+ + 2 Amino 4 hydroxy 6 hydroxymethyl 7 8 dihydropteridine diphosphate  (cytosol)
   Genes: WP_083050565.1

4. Dihydropteroate synthase, EC 2.5.1.15
   4-Aminobenzoate + 2 Amino 4 hydroxy 6 hydroxymethyl 7 8 dihydropteridine diphosphate → Dihydropteroate + Diphosphate  (cytosol)
   Genes: WP_083047689.1 or WP_083050571.1

5. Aminomethyltransferase, EC 2.1.2.10
   5-Formyltetrahydrofolate + H+ → H2O + 5,10-Methenyltetrahydrofolate  (cytosol)
   Genes: WP_083046577.1

6. Methenyltetrahydrofolate cyclohydrolase, EC 3.5.4.9
   H2O + 5,10-Methenyltetrahydrofolate ⇌ 10-Formyltetrahydrofolate + H+  (cytosol)
   Genes: WP_083050013.1

7. Formyltetrahydrofolate deformylase, EC 3.5.1.10
   10-Formyltetrahydrofolate + H2O → Formate + H+ + 5,6,7,8-Tetrahydrofolate  (cytosol)
   Genes: WP_083046814.1

8. Glycine Cleavage System, EC 2.1.2.10
   Glycine + NAD+ + 5,6,7,8-Tetrahydrofolate → CO2 + 5,10-Methylenetetrahydrofolate + NADH + Ammonium  (cytosol)
   Genes: WP_083051052.1

9. Methylenetetrahydrofolate dehydrogenase (NADP), EC 1.5.1.5
   5,10-Methylenetetrahydrofolate + NADP+ ⇌ 5,10-Methenyltetrahydrofolate + NADPH  (cytosol)
   Genes: WP_083050013.1

10. Tetrahydrofolate aminomethyltransferase, EC 2.1.2.10
   H2O + 5,10-Methenyltetrahydrofolate → 5-Formyltetrahydrofolate + H+  (cytosol)

11. 5 formethyltetrahydrofolate cyclo ligase, EC 6.3.3.2
   5-Formyltetrahydrofolate + ATP → ADP + 5,10-Methenyltetrahydrofolate + Phosphate  (cytosol)
   Genes: WP_083047039.1

12. Methylenetetrahydrofolate dehydrogenase  NAD, EC 1.5.1.15
   5,10-Methylenetetrahydrofolate + NAD+ → 5,10-Methenyltetrahydrofolate + NADH  (cytosol)
   Genes: WP_083046905.1 or WP_083050013.1

Genes: WP_083047689.1, WP_083050571.1, WP_083050156.1, WP_083046577.1, WP_083047039.1, WP_083046814.1, WP_083045768.1, WP_083051052.1, WP_083050565.1, WP_083050013.1, WP_083046905.1